Protein lipoylation via exogenous pathway in Psychrobacter nivimaris

Class: Protein modification. Proteins placed by automatic annotation (unreviewed entries).

Sub-pathway: protein N(6)-(lipoyl)lysine from lipoate
Step 1 of 2: lipoate--protein ligase (EC 6.3.1.20). Genes: FQV37_2237 (A0A6N7BXV3)
  L-lysyl-[lipoyl-carrier protein] + (R)-lipoate + ATP = N(6)-[(R)-lipoyl]-L-lysyl-[lipoyl-carrier protein] + AMP + diphosphate + H(+) [RHEA:49288]
